Glycerophospholipid metabolism - Serratia bockelmannii K-L0007
KEGG pathway sboc00564
Organism: Serratia bockelmannii K-L0007
Projected from a reference pathway through KEGG orthologs, so not all of it need apply to this organism.
Only part of this genome's gene assignments is listed here.
Class: Metabolism > Lipid metabolism

Reactions
CDP-diacylglycerol => Phosphatidylserine. CDP-diacylglycerol + L-Serine <=> CMP + Phosphatidylserine (R01800, EC 2.7.8.8). Catalysed by CDP-diacylglycerol---serine O-phosphatidyltransferase: pssA (ACSJLU_003883).
sn-Glycerol 3-phosphate <=> Glycerone phosphate. sn-Glycerol 3-phosphate + FAD <=> Glycerone phosphate + FADH2 (R00848, EC 1.1.5.3). Catalysed by glycerol-3-phosphate dehydrogenase subunit C: glpC (ACSJLU_000206).
sn-Glycerol 3-phosphate => 1-Acyl-sn-glycerol 3-phosphate. sn-Glycerol 3-phosphate + Acyl-CoA <=> 1-Acyl-sn-glycerol 3-phosphate + CoA (R00851, EC 2.3.1.15). Catalysed by glycerol-3-phosphate O-acyltransferase: plsB (ACSJLU_004498).
2-Acyl-sn-glycero-3-phosphoethanolamine => Phosphatidylethanolamine. Acyl-[acyl-carrier protein] + 2-Acyl-sn-glycero-3-phosphoethanolamine <=> Acyl-carrier protein + Phosphatidylethanolamine (R04864, EC 2.3.1.40). Catalysed by acyl-[acyl-carrier-protein]-phospholipid O-acyltransferase / long-chain-fatty-acid--[acyl-carrier-protein] ligase: aas (ACSJLU_003973).
Phosphatidylglycerophosphate => Phosphatidylglycerol. Phosphatidylglycerophosphate + H2O <=> Phosphatidylglycerol + Orthophosphate (R02029, EC 3.1.3.27). Catalysed by phosphatidylglycerophosphatase B: pgpB (ACSJLU_002629); phosphatidylglycerophosphatase C: yfhb (ACSJLU_003784).
Phosphatidylglycerol => Cardiolipin. 2 Phosphatidylglycerol <=> Cardiolipin + Glycerol (R07390, EC 2.7.8.-). Catalysed by cardiolipin synthase A/B: cls (ACSJLU_002674).

Other genes on the map
pldB (ACSJLU_000200): lysophospholipase [K01048; EC 3.1.1.5]

Modules complete in this genome
Phosphatidylethanolamine (PE) biosynthesis, PA => PS => PE (M00093)
